Tricarboxylic acid cycle in Sphingomonas mucosissima

Class: Carbohydrate metabolism. Proteins placed by automatic annotation (unreviewed entries).

Sub-pathway: isocitrate from oxaloacetate
Step 1 of 2: citrate synthase (unknown stereospecificity) (EC 2.3.3.16); citrate (Si)-synthase (EC 2.3.3.1). Genes: gltA (SPMU_04840, A0A245ZQZ4)
  oxaloacetate + acetyl-CoA + H2O = citrate + CoA + H(+) [RHEA:16845]
Step 1 of 2: citrate synthase (unknown stereospecificity) (EC 2.3.3.16); citrate (Si)-synthase (EC 2.3.3.1); 2-methylcitrate synthase (EC 2.3.3.5). Genes: prpC (SPMU_14060, A0A245ZTI5)
  oxaloacetate + acetyl-CoA + H2O = citrate + CoA + H(+) [RHEA:16845]
  propanoyl-CoA + oxaloacetate + H2O = (2S,3S)-2-methylcitrate + CoA + H(+) [RHEA:23780]
Step 2 of 2: aconitate hydratase (EC 4.2.1.3); 2-methylisocitrate dehydratase (EC 4.2.1.99). Genes: acnA_1 (SPMU_02320, A0A245ZQ91)
  citrate = D-threo-isocitrate [RHEA:10336]
  (2S,3R)-3-hydroxybutane-1,2,3-tricarboxylate = 2-methyl-cis-aconitate + H2O [RHEA:17941]

Sub-pathway: succinate from succinyl-CoA (ligase route)
Step 1 of 1: succinate--CoA ligase (ADP-forming) (EC 6.2.1.5); succinate--CoA ligase (GDP-forming) (EC 6.2.1.4). Genes: sucD (SPMU_28890, A0A245ZFX2)
  succinate + ATP + CoA = succinyl-CoA + ADP + phosphate [RHEA:17661]
  GTP + succinate + CoA = succinyl-CoA + GDP + phosphate [RHEA:22120]
Step 1 of 1: succinate--CoA ligase (ADP-forming) (EC 6.2.1.5); succinate--CoA ligase (GDP-forming) (EC 6.2.1.4); malate--CoA ligase (EC 6.2.1.9). Genes: sucC (SPMU_01370, A0A245ZQ05)
  succinate + ATP + CoA = succinyl-CoA + ADP + phosphate [RHEA:17661]
  GTP + succinate + CoA = succinyl-CoA + GDP + phosphate [RHEA:22120]
  (S)-malate + ATP + CoA = (S)-malyl-CoA + ADP + phosphate [RHEA:26193]

Sub-pathway: fumarate from succinate (eukaryal route)
Step 1 of 1: succinate dehydrogenase (EC 1.3.5.1). Genes: sdhB (SPMU_28930, A0A245ZFW1), sdhA (SPMU_28990, A0A245ZFX9)
  a quinone + succinate = fumarate + a quinol [RHEA:40523]

Sub-pathway: (S)-malate from fumarate
Step 1 of 1: fumarate hydratase (EC 4.2.1.2). Genes: fumC (SPMU_11720, A0A245ZSZ5)
  (S)-malate = fumarate + H2O [RHEA:12460]

Not placed at a step:
Other members. Genes: SPMU_29000 (A0A245ZFW2)
